FAD biosynthesis in Candidatus Electronema aureum

Class: Cofactor biosynthesis. Proteins placed by automatic annotation (unreviewed entries).

Sub-pathway: FAD from FMN
Step 1 of 1: FAD synthase (EC 2.7.7.2); riboflavin kinase (EC 2.7.1.26). Genes: CDV28_1603 (A0A521FYE6)
  FMN + ATP + H(+) = FAD + diphosphate [RHEA:17237]
  riboflavin + ATP = FMN + ADP + H(+) [RHEA:14357]
